Protein lipoylation via endogenous pathway in Tilletia indica

Class: Protein modification. Proteins placed by automatic annotation (unreviewed entries).

Sub-pathway: protein N(6)-(lipoyl)lysine from octanoyl-[acyl-carrier-protein]
Step 2 of 2: lipoyl synthase (EC 2.8.1.8). Genes: A4X13_0g3341 (A0A177TCH3)
  [[Fe-S] cluster scaffold protein carrying a second [4Fe-4S](2+) cluster] + N(6)-octanoyl-L-lysyl-[protein] + 2 oxidized [2Fe-2S]-[ferredoxin] + 2 S-adenosyl-L-methionine + 4 H(+) = [[Fe-S] cluster scaffold protein] + N(6)-[(R)-dihydrolipoyl]-L-lysyl-[protein] + 4 Fe(3+) + 2 hydrogen sulfide + 2 5'-deoxyadenosine + 2 L-methionine + 2 reduced [2Fe-2S]-[ferredoxin] [RHEA:16585]

Not placed at a step:
Other members. Genes: A4X13_0g3648 (A0A177TBC7)
